Selenocysteinyl-tRNA(Sec) biosynthesis in Penicilliopsis zonata CBS 506.65

Class: Aminoacyl-tRNA biosynthesis. Proteins placed by automatic annotation (unreviewed entries).

Other members. Genes: ASPZODRAFT_153753 (A0A1L9SAR9), ASPZODRAFT_139737 (A0A1L9SND7)
